A KEGG organism pathway
Organism: Burkholderia cepacia DDS 7H-2 (Prokaryotes > Bacteria > Betaproteobacteria > Burkholderia)
Projected from a reference pathway through KEGG orthologs, so not all of it need apply to this organism.

## Reactions
- Androstenedione => Androsta-1,4-diene-3,17-dione. Androstenedione + Acceptor <=> Androsta-1,4-diene-3,17-dione + Reduced acceptor (R09884, EC 1.3.99.4). Catalysed by 3-oxosteroid 1-dehydrogenase: kstD (DM42_6312).
- Androsta-1,4-diene-3,17-dione => 9alpha-Hydroxyandrosta-1,4-diene-3,17-dione. Androsta-1,4-diene-3,17-dione + 2 Reduced ferredoxin + 2 H+ + Oxygen <=> 9alpha-Hydroxyandrosta-1,4-diene-3,17-dione + 2 Oxidized ferredoxin + H2O (R09860, EC 1.14.15.30). Catalysed by 3-ketosteroid 9alpha-monooxygenase subunit A: kshA (DM42_6338); 3-ketosteroid 9alpha-monooxygenase subunit B: hmp (DM42_6314).
- 3-Hydroxy-9,10-secoandrosta-1,3,5(10)-triene-9,17-dione => 3,4-Dihydroxy-9,10-secoandrosta-1,3,5(10)-triene-9,17-dione. 3-Hydroxy-9,10-secoandrosta-1,3,5(10)-triene-9,17-dione + Reduced FMN + Oxygen <=> 3,4-Dihydroxy-9,10-secoandrosta-1,3,5(10)-triene-9,17-dione + FMN + H2O (R09819, EC 1.14.14.12). Catalysed by 3-hydroxy-9,10-secoandrosta-1,3,5(10)-triene-9,17-dione monooxygenase: DM42_6311.
- 3,4-Dihydroxy-9,10-secoandrosta-1,3,5(10)-triene-9,17-dione => 3-Hydroxy-5,9,17-trioxo-4,5:9,10-disecoandrosta-1(10),2-dien-4-oate. 3,4-Dihydroxy-9,10-secoandrosta-1,3,5(10)-triene-9,17-dione + Oxygen <=> 3-Hydroxy-5,9,17-trioxo-4,5:9,10-disecoandrosta-1(10),2-dien-4-oate (R04597, EC 1.13.11.25). Catalysed by 3,4-dihydroxy-9,10-secoandrosta-1,3,5(10)-triene-9,17-dione 4,5-dioxygenase: hsaC (DM42_6321).
- 3-Hydroxy-5,9,17-trioxo-4,5:9,10-disecoandrosta-1(10),2-dien-4-oate => 3-[(3aS,4S,7aS)-7a-Methyl-1,5-dioxo-octahydro-1H-inden-4-yl]propanoate. 3-Hydroxy-5,9,17-trioxo-4,5:9,10-disecoandrosta-1(10),2-dien-4-oate + H2O <=> 3-[(3aS,4S,7aS)-7a-Methyl-1,5-dioxo-octahydro-1H-inden-4-yl]propanoate + (2Z,4Z)-2-Hydroxyhexa-2,4-dienoate (R09883, EC 3.7.1.17). Catalysed by 4,5:9,10-diseco-3-hydroxy-5,9,17-trioxoandrosta-1(10),2-diene-4-oate hydrolase: DM42_6349.
- 3-[(3aS,4S,7aS)-7a-Methyl-1,5-dioxo-octahydro-1H-inden-4-yl]propanoate => 3-[(3aS,4S,7aS)-7a-Methyl-1,5-dioxo-octahydro-1H-inden-4-yl]propanoyl-CoA. ATP + 3-[(3aS,4S,7aS)-7a-Methyl-1,5-dioxo-octahydro-1H-inden-4-yl]propanoate + CoA <=> AMP + Diphosphate + 3-[(3aS,4S,7aS)-7a-Methyl-1,5-dioxo-octahydro-1H-inden-4-yl]propanoyl-CoA (R10769, EC 6.2.1.41). Catalysed by HIP---CoA ligase: DM42_6315.
- 3-[(3aS,4S,7aS)-7a-Methyl-1,5-dioxo-octahydro-1H-inden-4-yl]propanoyl-CoA <=> 3-[(3aS,4S,5R,7aS)-5-Hydroxy-7a-methyl-1-oxooctahydro-1H-inden-4-yl]propanoyl-CoA (R13475, EC 1.1.-.-). Catalysed by hydroxylacyl dehydrogenase: DM42_6333.
- 3-[(3aS,4S,5R,7aS)-5-Hydroxy-7a-methyl-1-oxooctahydro-1H-inden-4-yl]propanoyl-CoA => (2E)-3-[(3aS,4S,5R,7aS)-5-Hydroxy-7a-methyl-1-oxooctahydro-1H-inden-4-yl]prop-2-enoyl-CoA. 3-[(3aS,4S,5R,7aS)-5-Hydroxy-7a-methyl-1-oxooctahydro-1H-inden-4-yl]propanoyl-CoA + Acceptor <=> (2E)-3-[(3aS,4S,5R,7aS)-5-Hydroxy-7a-methyl-1-oxooctahydro-1H-inden-4-yl]prop-2-enoyl-CoA + Reduced acceptor (R13476, EC 1.3.99.-). Catalysed by 5OH-HIP-CoA dehydrogenase: DM42_6331; 5OH-HIP-CoA dehydrogenase: DM42_6332.
- (2E)-3-[(3aS,4S,5R,7aS)-5-Hydroxy-7a-methyl-1-oxooctahydro-1H-inden-4-yl]prop-2-enoyl-CoA => 3-[(3aS,4S,5R,7aS)-5-Hydroxy-7a-methyl-1-oxooctahydro-1H-inden-4-yl]-3-hydroxypropanoyl-CoA. (2E)-3-[(3aS,4S,5R,7aS)-5-Hydroxy-7a-methyl-1-oxooctahydro-1H-inden-4-yl]prop-2-enoyl-CoA + H2O <=> 3-[(3aS,4S,5R,7aS)-5-Hydroxy-7a-methyl-1-oxooctahydro-1H-inden-4-yl]-3-hydroxypropanoyl-CoA (R13477, EC 4.2.1.-). Catalysed by enoyl-CoA hydratase: DM42_6334.
- 3-[(3aS,4S,5R,7aS)-5-Hydroxy-7a-methyl-1-oxooctahydro-1H-inden-4-yl]-3-hydroxypropanoyl-CoA <=> 3-[(3aS,4S,5R,7aS)-5-Hydroxy-7a-methyl-1-oxooctahydro-1H-inden-4-yl]-3-oxopropanoyl-CoA (R13478). Catalysed by 3-hydroxyl acyl-CoA dehydrogenase: DM42_6330.
- 3-[(3aS,4S,5R,7aS)-5-Hydroxy-7a-methyl-1-oxooctahydro-1H-inden-4-yl]-3-oxopropanoyl-CoA => Acetyl-CoA + (3aS,4S,5R,7aS)-5-Hydroxy-7a-methyl-1-oxooctahydro-1H-indene-4-carboxyl-CoA. 3-[(3aS,4S,5R,7aS)-5-Hydroxy-7a-methyl-1-oxooctahydro-1H-inden-4-yl]-3-oxopropanoyl-CoA + CoA <=> (3aS,4S,5R,7aS)-5-Hydroxy-7a-methyl-1-oxooctahydro-1H-indene-4-carboxyl-CoA + Acetyl-CoA (R13479, EC 2.3.1.16). Catalysed by acetyl-CoA acyltransferase: DM42_2072, DM42_2353, DM42_3196, DM42_5898, DM42_6329, DM42_6335.
- (3aS,4S,5R,7aS)-5-Hydroxy-7a-methyl-1-oxooctahydro-1H-indene-4-carboxyl-CoA <=> (7aS)-7a-Methyl-1,5-dioxo-2,3,5,6,7,7a-hexahydro-1H-indene-4-carboxyl-CoA (R13480). Catalysed by hydroxylacyl dehydrogenase: DM42_6333; acyl-CoA dehydrogenase: DM42_6325.
- (7aS)-7a-Methyl-1,5-dioxo-2,3,5,6,7,7a-hexahydro-1H-indene-4-carboxyl-CoA => (3R)-2-(2-carboxyethyl)-3-methyl-6-oxocyclohex-1-ene-1-carboxyl-CoA. (7aS)-7a-Methyl-1,5-dioxo-2,3,5,6,7,7a-hexahydro-1H-indene-4-carboxyl-CoA + H2O <=> (3R)-2-(2-carboxyethyl)-3-methyl-6-oxocyclohex-1-ene-1-carboxyl-CoA (R13481, EC 4.1.-.-). Catalysed by HIEC-CoA hydrolase: DM42_6326.
- (3R)-2-(2-carboxyethyl)-3-methyl-6-oxocyclohex-1-ene-1-carboxyl-CoA => 9-Carboxy-6-methyl-3,7-dioxononanoyl-CoA. (3R)-2-(2-carboxyethyl)-3-methyl-6-oxocyclohex-1-ene-1-carboxyl-CoA + H2O <=> 9-Carboxy-6-methyl-3,7-dioxononanoyl-CoA (R13482, EC 4.1.-.-). Catalysed by COCHEA-CoA hydrolase alpha subunit: DM42_6322; COCHEA-CoA hydrolase beta subunit: DM42_6323.
- 9-Carboxy-6-methyl-3,7-dioxononanoyl-CoA => Acetyl-CoA + 7-Carboxy-4-methyl-5-oxoheptanoyl-CoA. 9-Carboxy-6-methyl-3,7-dioxononanoyl-CoA + CoA <=> 7-Carboxy-4-methyl-5-oxoheptanoyl-CoA + Acetyl-CoA (R13483, EC 2.3.1.16). Catalysed by acetyl-CoA acyltransferase: DM42_2072, DM42_2353, DM42_3196, DM42_5898, DM42_6329, DM42_6335.
- 7-Carboxy-4-methyl-5-oxoheptanoyl-CoA => (2E)-7-Carboxy-4-methyl-5-oxohept-2-enoyl-CoA. 7-Carboxy-4-methyl-5-oxoheptanoyl-CoA + Acceptor <=> (2E)-7-Carboxy-4-methyl-5-oxohept-2-enoyl-CoA + Reduced acceptor (R13484, EC 1.3.99.-). Catalysed by acyl-CoA dehydrogenase: DM42_6327; acyl-CoA dehydrogenase: DM42_6328.
- (2E)-7-Carboxy-4-methyl-5-oxohept-2-enoyl-CoA => 7-Carboxy-3-hydroxy-4-methyl-5-oxoheptanoyl-CoA. (2E)-7-Carboxy-4-methyl-5-oxohept-2-enoyl-CoA + H2O <=> 7-Carboxy-3-hydroxy-4-methyl-5-oxoheptanoyl-CoA (R13485, EC 4.2.1.-). Catalysed by enoyl-CoA hydratase: DM42_6324.
- (25R)-3-Oxocholest-4-en-26-oyl-CoA <=> (25S)-3-Oxocholest-4-en-26-oyl-CoA (R13462, EC 5.1.99.4). Catalysed by alpha-methylacyl-CoA racemase: DM42_2070, DM42_5286.
- 2-Hydroxy-cis-hex-2,4-dienoate => 4-Hydroxy-2-oxohexanoic acid. 2-Hydroxy-cis-hex-2,4-dienoate + H2O <=> 4-Hydroxy-2-oxohexanoic acid (R05864, EC 4.2.1.132). Catalysed by 2-oxopent-4-enoate/cis-2-oxohex-4-enoate hydratase: dmpE (DM42_4993), dmpE (DM42_6345).
- 4-Hydroxy-2-oxohexanoic acid => Pyruvate + Propanal. Propanal + Pyruvate <=> 4-Hydroxy-2-oxohexanoic acid (R05298, EC 4.1.3.43). Catalysed by 4-hydroxy-2-oxovalerate/4-hydroxy-2-oxohexanoate aldolase: dmpG (DM42_4991), dmpG (DM42_6343).
- Propanal <=> Propanoyl-CoA. Propanal + NAD+ + CoA <=> Propanoyl-CoA + NADH + H+ (R09097, EC 1.2.1.87). Catalysed by acetaldehyde/propanal dehydrogenase: DM42_4992, DM42_6344.
- 5-Androstene-3,17-dione <=> Androstenedione (R09955, EC 5.3.3.1). Catalysed by steroid Delta-isomerase: DM42_5239.
- 3,24-Dioxocholest-4-en-26-oyl-CoA => Propanoyl-CoA + 3-Oxochol-4-en-24-oyl-CoA. 3,24-Dioxocholest-4-en-26-oyl-CoA + CoA <=> 3-Oxochol-4-en-24-oyl-CoA + Propanoyl-CoA (R13467, EC 2.3.1.16). Catalysed by acetyl-CoA acyltransferase: DM42_2072, DM42_2353, DM42_3196, DM42_5898, DM42_6329, DM42_6335.
- 3,22-Dioxochol-4-en-24-oyl-CoA => Acetyl-CoA + 3-Oxopregnene-20-carboxyl-CoA. 3,22-Dioxochol-4-en-24-oyl-CoA + CoA <=> 3-Oxopregnene-20-carboxyl-CoA + Acetyl-CoA (R13471, EC 2.3.1.16). Catalysed by acetyl-CoA acyltransferase: DM42_2072, DM42_2353, DM42_3196, DM42_5898, DM42_6329, DM42_6335.

Name of this pathway: Steroid degradation - Burkholderia cepacia DDS 7H-2
KEGG pathway bced00984
Class: Metabolism > Xenobiotics biodegradation and metabolism
